# A0A8I5ZU41
Organism: Rattus norvegicus (translated from human by orthology)
Identifier: A0A8I5ZU41

Regulation collected from pathway and interaction resources:
1. A0A0G2JSI8 induces transcription of A0A8I5ZU41 [ExTRI, HTRIdb; PMID 7649350, 20610535]
2. Gata1 (Erythroid transcription factor) induces transcription of A0A8I5ZU41 [ExTRI, NTNU.Curated; PMID 12620400]
3. Binding partners, no direction known: Gp2 [HPRD, SPIKE; PMID 1284286, 16189514]